Organism: Madurella mycetomatis. Proteins placed by automatic annotation (unreviewed entries).

Sub-pathway: (S)-3-hydroxy-3-methylglutaryl-CoA from 3-isovaleryl-CoA
Step 2 of 3: methylcrotonoyl-CoA carboxylase (EC 6.4.1.4). Genes: MMYC01_202089 (A0A175WAW2)
  3-methylbut-2-enoyl-CoA + hydrogencarbonate + ATP = 3-methyl-(2E)-glutaconyl-CoA + ADP + phosphate + H(+) [RHEA:13589]

Pathway: L-leucine degradation (amino-acid degradation) in Madurella mycetomatis.
